L-phenylalanine degradation in Legionella adelaidensis

Class: Amino-acid degradation. Proteins placed by automatic annotation (unreviewed entries).

Sub-pathway: acetoacetate and fumarate from L-phenylalanine
Step 1 of 6: phenylalanine 4-monooxygenase (EC 1.14.16.1). Genes: Lade_0063 (A0A0W0R2X5)
  (6R)-L-erythro-5,6,7,8-tetrahydrobiopterin + L-phenylalanine + O2 = (4aS,6R)-4a-hydroxy-L-erythro-5,6,7,8-tetrahydrobiopterin + L-tyrosine [RHEA:20273]
